Organism: Coffea canephora
Source: MapMan bin assignment (PLAZA 5.0)

Genes assigned to this bin (1):
- Cc02_g17970

MapMan bin: Protein translocation > chloroplast > inner envelope TIC translocation system > redox regulon complex > component Tic62
Identifier: 23.1.3.5.3
Parent bin: Protein translocation > chloroplast > inner envelope TIC translocation system > redox regulon complex
